Organism: Inhella crocodyli. Proteins placed by automatic annotation (unreviewed entries).

Sub-pathway: (R)-pantoate from 3-methyl-2-oxobutanoate
Step 1 of 2: 3-methyl-2-oxobutanoate hydroxymethyltransferase (EC 2.1.2.11). Genes: panB (EOD73_08145, A0A437LL72)
  (6R)-5,10-methylene-5,6,7,8-tetrahydrofolate + 3-methyl-2-oxobutanoate + H2O = 2-dehydropantoate + (6S)-5,6,7,8-tetrahydrofolate [RHEA:11824]
Step 2 of 2: 2-dehydropantoate 2-reductase (EC 1.1.1.169). Genes: EOD73_02620 (A0A3S2UIY8)
  (R)-pantoate + NADP(+) = 2-dehydropantoate + NADPH + H(+) [RHEA:16233]

Sub-pathway: (R)-pantothenate from (R)-pantoate and beta-alanine
Step 1 of 1: pantoate--beta-alanine ligase (AMP-forming) (EC 6.3.2.1). Genes: panC (EOD73_08140, A0A3S2XVV4)
  (R)-pantoate + beta-alanine + ATP = (R)-pantothenate + AMP + diphosphate + H(+) [RHEA:10912]

Pathway: (R)-pantothenate biosynthesis (cofactor biosynthesis) in Inhella crocodyli.
